Organism: Oceanicella actignis. Proteins placed by automatic annotation (unreviewed entries).

Sub-pathway: L-glutamate 5-semialdehyde from L-glutamate
Step 1 of 2: glutamate 5-kinase (EC 2.7.2.11). Genes: proB (SAMN05216200_10212, A0A1M7S7Z9)
  L-glutamate + ATP = L-glutamyl 5-phosphate + ADP [RHEA:14877]
Step 2 of 2: glutamate-5-semialdehyde dehydrogenase (EC 1.2.1.41). Genes: proA (SAMN05216200_10210, A0A1M7S7V2)
  L-glutamate 5-semialdehyde + phosphate + NADP(+) = L-glutamyl 5-phosphate + NADPH + H(+) [RHEA:19541]

Sub-pathway: L-proline from L-glutamate 5-semialdehyde
Step 1 of 1: pyrroline-5-carboxylate reductase (EC 1.5.1.2). Genes: proC (SAMN05216200_10498, A0A1M7T3T1)
  L-proline + NADP(+) = (S)-1-pyrroline-5-carboxylate + NADPH + 2 H(+) [RHEA:14109]
  L-proline + NAD(+) = (S)-1-pyrroline-5-carboxylate + NADH + 2 H(+) [RHEA:14105]

Pathway: L-proline biosynthesis (amino-acid biosynthesis) in Oceanicella actignis.
